One subsystem of EMBL GEMs Idiomarina sediminum DSM 21906, a genome-scale metabolic model of Idiomarina sediminum DSM 21906: 97 reactions and 35 genes.
The model file names no subsystems; reactions are grouped by the subsystem or pathway that their identifiers have in BiGG, VMH, KEGG or MetaCyc, so a group may be only a fragment of its pathway.

reaction | equation | compartment | EC | gene rule | PMID
3-oxoacyl-[acyl-carrier-protein] reductase (n-C4:0) | Acetoacetyl-ACP + H+ + NADPH <-> (3R)-3-Hydroxyacyl-[acyl-carrier protein] + NADP+ | cytosol | 1.1.1.100 | WP_026861078.1 or WP_026862048.1 or WP_026862149.1 or WP_034727142.1 | -
3-hydroxyacyl-[acyl-carrier-protein] dehydratase (n-C4:0) | (3R)-3-Hydroxyacyl-[acyl-carrier protein] -> But-2-enoyl-[acyl-carrier protein] + H2O | cytosol | 4.2.1.58 | WP_026862074.1 or WP_026862193.1 | -
Enoyl-[acyl-carrier-protein] reductase (NADH) (n-C4:0) | But-2-enoyl-[acyl-carrier protein] + H+ + NADH -> Butyryl-ACP (n-C4:0ACP) + NAD+ | cytosol | 2.3.1.- | - | -
3-oxoacyl-[acyl-carrier-protein] synthase (n-C6:0) | Butyryl-ACP (n-C4:0ACP) + H+ + Malonyl-[acyl-carrier protein] -> 3-Oxohexanoyl-[acyl-carrier protein] + Acyl carrier protein + CO2 | cytosol | 2.3.1.86 | WP_026860734.1 or WP_026861802.1 or WP_026861916.1 or WP_051206929.1 | -
3-oxoacyl-[acyl-carrier-protein] reductase (n-C6:0) | 3-Oxohexanoyl-[acyl-carrier protein] + H+ + NADPH <-> (R)-3-Hydroxyhexanoyl-[acyl-carrier protein] + NADP+ | cytosol | 2.3.1.86 | WP_026861078.1 or WP_026862048.1 or WP_026862149.1 or WP_034727142.1 | -
3-hydroxyacyl-[acyl-carrier-protein] dehydratase (n-C6:0) | (R)-3-Hydroxyhexanoyl-[acyl-carrier protein] -> H2O + Trans-Hex-2-enoyl-[acyl-carrier protein] | cytosol | 4.2.1.59 | WP_026862074.1 or WP_026862193.1 | -
Enoyl-[acyl-carrier-protein] reductase (NADH) (n-C6:0) | H+ + NADH + Trans-Hex-2-enoyl-[acyl-carrier protein] -> Hexanoyl-ACP (n-C6:0ACP) + NAD+ | cytosol | 2.3.1.- | - | -
3-oxoacyl-[acyl-carrier-protein] synthase (n-C8:0) | H+ + Hexanoyl-ACP (n-C6:0ACP) + Malonyl-[acyl-carrier protein] -> 3-Oxooctanoyl-[acyl-carrier protein] + Acyl carrier protein + CO2 | cytosol | 2.3.1.86 | WP_026860734.1 or WP_026861802.1 or WP_026861916.1 or WP_051206929.1 | -
3-oxoacyl-[acyl-carrier-protein] reductase (n-C8:0) | 3-Oxooctanoyl-[acyl-carrier protein] + H+ + NADPH <-> (R)-3-Hydroxyoctanoyl-[acyl-carrier protein] + NADP+ | cytosol | 2.3.1.86 | WP_026861078.1 or WP_026862048.1 or WP_026862149.1 or WP_034727142.1 | -
3-hydroxyacyl-[acyl-carrier-protein] dehydratase (n-C8:0) | (R)-3-Hydroxyoctanoyl-[acyl-carrier protein] -> H2O + Trans-Oct-2-enoyl-[acyl-carrier protein] | cytosol | 4.2.1.59 | WP_026862074.1 or WP_026862193.1 | -
Enoyl-[acyl-carrier-protein] reductase (NADH) (n-C8:0) | H+ + NADH + Trans-Oct-2-enoyl-[acyl-carrier protein] -> NAD+ + Octanoyl-ACP (n-C8:0ACP) | cytosol | 2.3.1.- | - | -
3-oxoacyl-[acyl-carrier-protein] synthase (n-C10:0) | H+ + Malonyl-[acyl-carrier protein] + Octanoyl-ACP (n-C8:0ACP) -> 3-Oxodecanoyl-[acyl-carrier protein] + Acyl carrier protein + CO2 | cytosol | 2.3.1.86 | WP_026860734.1 or WP_026861802.1 or WP_026861916.1 or WP_051206929.1 | -
3-oxoacyl-[acyl-carrier-protein] reductase (n-C10:0) | 3-Oxodecanoyl-[acyl-carrier protein] + H+ + NADPH <-> (R)-3-Hydroxydecanoyl-[acyl-carrier protein] + NADP+ | cytosol | 2.3.1.86 | WP_026861078.1 or WP_026862048.1 or WP_026862149.1 or WP_034727142.1 | -
3-hydroxyacyl-[acyl-carrier-protein] dehydratase (n-C10:0) | (R)-3-Hydroxydecanoyl-[acyl-carrier protein] -> H2O + Trans-Dec-2-enoyl-[acyl-carrier protein] | cytosol | 4.2.1.59 | WP_026862074.1 or WP_026862193.1 | -
Trans-2-decenoyl-ACP isomerase | Trans-Dec-2-enoyl-[acyl-carrier protein] <-> Cis-dec-3-enoyl-[acyl-carrier protein] (n-C10:1) | cytosol | - | WP_026862193.1 | -
3-oxoacyl-[acyl-carrier-protein] synthase (n-C12:1) | Cis-dec-3-enoyl-[acyl-carrier protein] (n-C10:1) + H+ + Malonyl-[acyl-carrier protein] -> 3-oxo-cis-dodec-5-enoyl-[acyl-carrier protein] + Acyl carrier protein + CO2 | cytosol | 2.3.1.41 | WP_026860734.1 or WP_026861802.1 or WP_026861916.1 or WP_051206929.1 | -
3-oxoacyl-[acyl-carrier-protein] reductase (n-C12:1) | 3-oxo-cis-dodec-5-enoyl-[acyl-carrier protein] + H+ + NADPH -> (R)-3-hydroxy-cis-dodec-5-enoyl-[acyl-carrier protein] + NADP+ | cytosol | 1.1.1.100 | WP_026861078.1 or WP_026862048.1 or WP_026862149.1 or WP_034727142.1 | -
3-hydroxyacyl-[acyl-carrier-protein] dehydratase (n-C12:1) | (R)-3-hydroxy-cis-dodec-5-enoyl-[acyl-carrier protein] -> H2O + Trans-3-cis-5-dodecenoyl-[acyl-carrier protein] | cytosol | 4.2.1.61 | WP_026862074.1 or WP_026862193.1 | -
Enoyl-[acyl-carrier-protein] reductase (NADPH) (n-C12:1) | H+ + NADPH + Trans-3-cis-5-dodecenoyl-[acyl-carrier protein] -> Cis-dodec-5-enoyl-[acyl-carrier protein] (n-C12:1) + NADP+ | cytosol | 1.3.1.10 | - | -
3-oxoacyl-[acyl-carrier-protein] synthase (n-C14:1) | Cis-dodec-5-enoyl-[acyl-carrier protein] (n-C12:1) + H+ + Malonyl-[acyl-carrier protein] -> 3-oxo-cis-myristol-7-eoyl-[acyl-carrier protein] + Acyl carrier protein + CO2 | cytosol | 2.3.1.41 | WP_026860734.1 or WP_026861802.1 or WP_026861916.1 or WP_051206929.1 | -
3-oxoacyl-[acyl-carrier-protein] reductase (n-C14:1) | 3-oxo-cis-myristol-7-eoyl-[acyl-carrier protein] + H+ + NADPH -> (R)-3-hydroxy-cis-myristol-7-eoyl-[acyl-carrier protein] + NADP+ | cytosol | 1.1.1.100 | WP_026861078.1 or WP_026862048.1 or WP_026862149.1 or WP_034727142.1 | -
3-hydroxyacyl-[acyl-carrier-protein] dehydratase (n-C14:1) | (R)-3-hydroxy-cis-myristol-7-eoyl-[acyl-carrier protein] -> H2O + Trans-3-cis-7-myristoleoyl-[acyl-carrier protein] | cytosol | 4.2.1.61 | WP_026862074.1 or WP_026862193.1 | -
Enoyl-[acyl-carrier-protein] reductase (NADH) (n-C14:1) | H+ + NADH + Trans-3-cis-7-myristoleoyl-[acyl-carrier protein] -> NAD+ + Cis-tetradec-7-enoyl-[acyl-carrier protein] (n-C14:1) | cytosol | 1.3.1.9 | - | -
3-oxoacyl-[acyl-carrier-protein] synthase (n-C16:1) | H+ + Malonyl-[acyl-carrier protein] + Cis-tetradec-7-enoyl-[acyl-carrier protein] (n-C14:1) -> 3-oxo-cis-palm-9-eoyl-[acyl-carrier protein] + Acyl carrier protein + CO2 | cytosol | 2.3.1.41 | WP_026860734.1 or WP_026861802.1 or WP_026861916.1 or WP_051206929.1 | -
3-oxoacyl-[acyl-carrier-protein] reductase (n-C16:1) | 3-oxo-cis-palm-9-eoyl-[acyl-carrier protein] + H+ + NADPH -> (R)-3-hydroxy-cis-palm-9-eoyl-[acyl-carrier protein] + NADP+ | cytosol | 1.1.1.100 | WP_026861078.1 or WP_026862048.1 or WP_026862149.1 or WP_034727142.1 | -
3-hydroxyacyl-[acyl-carrier-protein] dehydratase (n-C16:1) | (R)-3-hydroxy-cis-palm-9-eoyl-[acyl-carrier protein] -> H2O + Trans-3-cis-9-palmitoleoyl-[acyl-carrier protein] | cytosol | 4.2.1.61 | WP_026862074.1 or WP_026862193.1 | -
Enoyl-[acyl-carrier-protein] reductase (NADH) (n-C16:1) | H+ + NADH + Trans-3-cis-9-palmitoleoyl-[acyl-carrier protein] -> Cis-hexadec-9-enoyl-[acyl-carrier protein] (n-C16:1) + NAD+ | cytosol | 1.3.1.9 | - | -
3-oxoacyl-[acyl-carrier-protein] synthase (n-C18:1) | H+ + Cis-hexadec-9-enoyl-[acyl-carrier protein] (n-C16:1) + Malonyl-[acyl-carrier protein] -> 3-oxo-cis-vacc-11-enoyl-[acyl-carrier protein] + Acyl carrier protein + CO2 | cytosol | 2.3.1.179 | WP_026860734.1 or WP_026861802.1 or WP_026861916.1 or WP_051206929.1 | -
3-oxoacyl-[acyl-carrier-protein] reductase (n-C18:1) | 3-oxo-cis-vacc-11-enoyl-[acyl-carrier protein] + H+ + NADPH -> (R)-3-hydroxy-cis-vacc-11-enoyl-[acyl-carrier protein] + NADP+ | cytosol | 1.1.1.100 | WP_026861078.1 or WP_026862048.1 or WP_026862149.1 or WP_034727142.1 | -
3-hydroxyacyl-[acyl-carrier-protein] dehydratase (n-C18:1) | (R)-3-hydroxy-cis-vacc-11-enoyl-[acyl-carrier protein] -> H2O + Trans-3-cis-11-vacceoyl-[acyl-carrier protein] | cytosol | 4.2.1.61 | WP_026862074.1 or WP_026862193.1 | -
Enoyl-[acyl-carrier-protein] reductase (NADH) (n-C18:1) | H+ + NADH + Trans-3-cis-11-vacceoyl-[acyl-carrier protein] -> NAD+ + Cis-octadec-11-enoyl-[acyl-carrier protein] (n-C18:1) | cytosol | 1.3.1.9 | - | -
Acyl-[acyl-carrier-protein] synthetase  (n-C14:1) | Acyl carrier protein + ATP + Tetradecenoate (n-C14:1) -> AMP + Diphosphate + Cis-tetradec-7-enoyl-[acyl-carrier protein] (n-C14:1) | cytosol | 6.2.1.20 | - | -
Acyl-[acyl-carrier-protein] synthetase  (n-C16:0) | Acyl carrier protein + ATP + Hexadecanoate (n-C16:0) -> AMP + Palmitoyl-ACP (n-C16:0ACP) + Diphosphate | cytosol | 6.2.1.20 | - | -
3-oxoacyl-[acyl-carrier-protein] synthase (n-C18:0) | H+ + Malonyl-[acyl-carrier protein] + Palmitoyl-ACP (n-C16:0ACP) -> 3-Oxooctadecanoyl-[acyl-carrier protein] + Acyl carrier protein + CO2 | cytosol | 2.3.1.41 | WP_026860734.1 or WP_026861802.1 or WP_026861916.1 or WP_051206929.1 | -
3-oxoacyl-[acyl-carrier-protein] reductase (n-C18:0) | 3-Oxooctadecanoyl-[acyl-carrier protein] + H+ + NADPH <-> (R)-3-Hydroxyoctadecanoyl-[acyl-carrier protein] + NADP+ | cytosol | 1.1.1.100 | WP_026861078.1 or WP_026862048.1 or WP_026862149.1 or WP_034727142.1 | -
3-hydroxyacyl-[acyl-carrier-protein] dehydratase (n-C18:0) | (R)-3-Hydroxyoctadecanoyl-[acyl-carrier protein] -> H2O + Trans-octadec-2-enoyl-[acyl-carrier protein] | cytosol | 4.2.1.61 | WP_026862074.1 or WP_026862193.1 | -
Enoyl-[acyl-carrier-protein] reductase (NADH) (n-C18:0) | H+ + NADH + Trans-octadec-2-enoyl-[acyl-carrier protein] -> NAD+ + Octadecanoyl-ACP (n-C18:0ACP) | cytosol | 1.3.1.9 | - | -
Acyl-[acyl-carrier-protein] synthetase  (n-C16:1) | Acyl carrier protein + ATP + Hexadecenoate (n-C16:1) -> AMP + Cis-hexadec-9-enoyl-[acyl-carrier protein] (n-C16:1) + Diphosphate | cytosol | - | - | -
Acyl-[acyl-carrier-protein] synthetase  (n-C18:1) | Acyl carrier protein + ATP + Octadecenoate (n-C18:1) -> AMP + Cis-octadec-11-enoyl-[acyl-carrier protein] (n-C18:1) + Diphosphate | cytosol | - | - | -
Acyl-[acyl-carrier-protein] synthetase  (n-C18:0) | Acyl carrier protein + ATP + Octadecanoate (n-C18:0) -> AMP + Octadecanoyl-ACP (n-C18:0ACP) + Diphosphate | cytosol | 6.2.1.20 | - | -
Acyl-[acyl-carrier-protein] synthetase  (n-C12:0) | Acyl carrier protein + ATP + Dodecanoate (n-C12:0) -> AMP + Dodecanoyl-ACP (n-C12:0ACP) + Diphosphate | cytosol | 6.2.1. | - | -
3-oxoacyl-[acyl-carrier-protein] synthase (n-C14:0) | Dodecanoyl-ACP (n-C12:0ACP) + H+ + Malonyl-[acyl-carrier protein] -> 3-Oxotetradecanoyl-[acyl-carrier protein] + Acyl carrier protein + CO2 | cytosol | 2.3.1.86 | WP_026860734.1 or WP_026861802.1 or WP_026861916.1 or WP_051206929.1 | -
3-oxoacyl-[acyl-carrier-protein] reductase (n-C14:0) | 3-Oxotetradecanoyl-[acyl-carrier protein] + H+ + NADPH <-> (R)-3-Hydroxytetradecanoyl-[acyl-carrier protein] + NADP+ | cytosol | 2.3.1.86 | WP_026861078.1 or WP_026862048.1 or WP_026862149.1 or WP_034727142.1 | -
3-hydroxyacyl-[acyl-carrier-protein] dehydratase (n-C14:0) | (R)-3-Hydroxytetradecanoyl-[acyl-carrier protein] -> H2O + Trans-Tetradec-2-enoyl-[acyl-carrier protein] | cytosol | 4.2.1.59 | WP_026862074.1 or WP_026862193.1 | -
Enoyl-[acyl-carrier-protein] reductase (NADPH) (n-C14:0) | H+ + NADPH + Trans-Tetradec-2-enoyl-[acyl-carrier protein] -> Myristoyl-ACP (n-C14:0ACP) + NADP+ | cytosol | 2.3.1.86 | - | -
3-oxoacyl-[acyl-carrier-protein] synthase (n-C16:0) | H+ + Malonyl-[acyl-carrier protein] + Myristoyl-ACP (n-C14:0ACP) -> 3-Oxohexadecanoyl-[acyl-carrier protein] + Acyl carrier protein + CO2 | cytosol | 2.3.1.86 | WP_026860734.1 or WP_026861802.1 or WP_026861916.1 or WP_051206929.1 | -
3-oxoacyl-[acyl-carrier-protein] reductase (n-C16:0) | 3-Oxohexadecanoyl-[acyl-carrier protein] + H+ + NADPH <-> R-3-hydroxypalmitoyl-[acyl-carrier protein] + NADP+ | cytosol | 2.3.1.86 | WP_026861078.1 or WP_026862048.1 or WP_026862149.1 or WP_034727142.1 | -
3-hydroxyacyl-[acyl-carrier-protein] dehydratase (n-C16:0) | R-3-hydroxypalmitoyl-[acyl-carrier protein] -> H2O + Trans-Hexadec-2-enoyl-[acyl-carrier protein] | cytosol | 4.2.1.59 | WP_026862074.1 or WP_026862193.1 | -
Enoyl-[acyl-carrier-protein] reductase (NADH) (n-C16:0) | H+ + NADH + Trans-Hexadec-2-enoyl-[acyl-carrier protein] -> NAD+ + Palmitoyl-ACP (n-C16:0ACP) | cytosol | 1.3.1.9 | - | -
Acyl-[acyl-carrier-protein] synthetase  (n-C10:0) | Acyl carrier protein + ATP + Decanoate (n-C10:0) -> AMP + Decanoyl-ACP (n-C10:0ACP) + Diphosphate | cytosol | 6.2.1.20 | - | -
3-oxoacyl-[acyl-carrier-protein] synthase (n-C12:0) | Decanoyl-ACP (n-C10:0ACP) + H+ + Malonyl-[acyl-carrier protein] -> 3-Oxododecanoyl-[acyl-carrier protein] + Acyl carrier protein + CO2 | cytosol | 2.3.1.86 | WP_026860734.1 or WP_026861802.1 or WP_026861916.1 or WP_051206929.1 | -
3-oxoacyl-[acyl-carrier-protein] reductase (n-C12:0) | 3-Oxododecanoyl-[acyl-carrier protein] + H+ + NADPH <-> (R)-3-Hydroxydodecanoyl-[acyl-carrier protein] + NADP+ | cytosol | 2.3.1.86 | WP_026861078.1 or WP_026862048.1 or WP_026862149.1 or WP_034727142.1 | -
3-hydroxyacyl-[acyl-carrier-protein] dehydratase (n-C12:0) | (R)-3-Hydroxydodecanoyl-[acyl-carrier protein] -> H2O + Trans-Dodec-2-enoyl-[acyl-carrier protein] | cytosol | 4.2.1.59 | WP_026862074.1 or WP_026862193.1 | -
Enoyl-[acyl-carrier-protein] reductase (NADH) (n-C12:0) | H+ + NADH + Trans-Dodec-2-enoyl-[acyl-carrier protein] -> Dodecanoyl-ACP (n-C12:0ACP) + NAD+ | cytosol | 2.3.1.- | - | -
D-alanine-D-alanine ligase (reversible) | 2 D-Alanine + ATP <-> ADP + D-Alanyl-D-alanine + H+ + Phosphate | cytosol | 6.3.2.4 | WP_026861477.1 | -
UDP-N-acetylmuramoyl-L-alanyl-D-glutamyl-meso-2,6-diaminopimeloyl-D-alanyl-D-alanine synthetase | D-Alanyl-D-alanine + ATP + UDP-N-acetylmuramoyl-L-alanyl-D-gamma-glutamyl-meso-2,6-diaminopimelate -> ADP + H+ + Phosphate + UDP-N-acetylmuramoyl-L-alanyl-D-glutamyl-meso-2,6-diaminopimeloyl-D-alanyl-D-alanine | cytosol | 6.3.2.10 | WP_026861473.1 | -
Phospho-N-acetylmuramoyl-pentapeptide-transferase (meso-2,6-diaminopimelate) | Undecaprenyl phosphate + UDP-N-acetylmuramoyl-L-alanyl-D-glutamyl-meso-2,6-diaminopimeloyl-D-alanyl-D-alanine -> Undecaprenyl-diphospho-N-acetylmuramoyl-L-alanyl-D-glutamyl-meso-2,6-diaminopimeloyl-D-alanyl-D-alanine + UMP | cytosol | 2.7.8.13 | WP_026861474.1 | -
UDP-N-acetylglucosamine-N-acetylmuramyl-(pentapeptide)pyrophosphoryl-undecaprenol N-acetylglucosamine transferase | UDP-N-acetyl-D-glucosamine + Undecaprenyl-diphospho-N-acetylmuramoyl-L-alanyl-D-glutamyl-meso-2,6-diaminopimeloyl-D-alanyl-D-alanine -> H+ + Undecaprenyl-diphospho-N-acetylmuramoyl-(N-acetylglucosamine)-L-ala-D-glu-meso-2,6-diaminopimeloyl-D-ala-D-ala + UDP | cytosol | 2.4.1.227 | WP_026861476.1 | -
Ethanolamine ammonia-lyase | Ethanolamine -> Acetaldehyde + Ammonium | cytosol | 4.3.1.7 | - | -
Fatty-acid-CoA ligase (decanoate transport via vectoral Co-A coupling) | ATP [cytosol] + CoA [cytosol] + Decanoate (n-C10:0) [periplasm] + H+ [periplasm] -> AMP [cytosol] + Decanoyl-CoA (n-C10:0CoA) [cytosol] + H+ [cytosol] + Diphosphate [cytosol] | several | - | WP_026860293.1 or WP_026860746.1 or WP_026861950.1 or WP_034727383.1 or WP_084616762.1 | -
Fatty-acid-CoA thioesterase (decanoate) | Decanoyl-CoA (n-C10:0CoA) + H2O -> CoA + Decanoate (n-C10:0) + H+ | cytosol | 3.1.2.2 | WP_026860253.1 | -
Fatty-acid-CoA ligase (dodecanoate transport via vectoral Co-A coupling) | ATP [cytosol] + CoA [cytosol] + Dodecanoate (n-C12:0) [periplasm] + H+ [periplasm] -> AMP [cytosol] + Dodecanoyl-CoA (n-C12:0CoA) [cytosol] + H+ [cytosol] + Diphosphate [cytosol] | several | - | WP_026860293.1 or WP_026860746.1 or WP_026861950.1 or WP_034727383.1 or WP_084616762.1 | -
Fatty-acid-CoA thioesterase (dodecanoate) | Dodecanoyl-CoA (n-C12:0CoA) + H2O -> CoA + Dodecanoate (n-C12:0) + H+ | cytosol | 3.1.2.2 | WP_026860253.1 | -
Fatty-acid-CoA ligase (tetradecanoate transport via vectoral Co-A coupling) | ATP [cytosol] + CoA [cytosol] + H+ [periplasm] + Tetradecanoate (n-C14:0) [periplasm] -> AMP [cytosol] + H+ [cytosol] + Diphosphate [cytosol] + Tetradecanoyl-CoA (n-C14:0CoA) [cytosol] | several | - | WP_026860293.1 or WP_026860746.1 or WP_026861950.1 or WP_034727383.1 or WP_084616762.1 | -
Fatty-acid-CoA thioesterase (tetradecanoate) | H2O + Tetradecanoyl-CoA (n-C14:0CoA) -> CoA + H+ + Tetradecanoate (n-C14:0) | cytosol | 3.1.2.2 | WP_026860253.1 | -
Fatty-acid-CoA ligase (tetradecenoate transport via vectoral Co-A coupling) | ATP [cytosol] + CoA [cytosol] + H+ [periplasm] + Tetradecenoate (n-C14:1) [periplasm] -> AMP [cytosol] + H+ [cytosol] + Diphosphate [cytosol] + Tetradecenoyl-CoA (n-C14:1CoA) [cytosol] | several | - | WP_026860293.1 or WP_026860746.1 or WP_026861950.1 or WP_034727383.1 or WP_084616762.1 | -
Fatty-acid-CoA thioesterase (tetradecenoate) | H2O + Tetradecenoyl-CoA (n-C14:1CoA) -> CoA + H+ + Tetradecenoate (n-C14:1) | cytosol | - | WP_026860253.1 | -
Fatty-acid-CoA ligase (hexadecanoate transport via vectoral Co-A coupling) | ATP [cytosol] + CoA [cytosol] + H+ [periplasm] + Hexadecanoate (n-C16:0) [periplasm] -> AMP [cytosol] + H+ [cytosol] + Palmitoyl-CoA (n-C16:0CoA) [cytosol] + Diphosphate [cytosol] | several | - | WP_026860293.1 or WP_026860746.1 or WP_026861950.1 or WP_034727383.1 or WP_084616762.1 | -
Fatty-acid-CoA thioesterase (hexadecanoate) | H2O + Palmitoyl-CoA (n-C16:0CoA) -> CoA + H+ + Hexadecanoate (n-C16:0) | cytosol | 3.1.2.22 | WP_026860253.1 | -
Fatty-acid-CoA ligase (hexadecenoate transport via vectoral Co-A coupling) | ATP [cytosol] + CoA [cytosol] + H+ [periplasm] + Hexadecenoate (n-C16:1) [periplasm] -> AMP [cytosol] + H+ [cytosol] + Hexadecenoyl-CoA (n-C16:1CoA) [cytosol] + Diphosphate [cytosol] | several | - | WP_026860293.1 or WP_026860746.1 or WP_026861950.1 or WP_034727383.1 or WP_084616762.1 | -
Fatty-acid-CoA thioesterase (hexadecenoate) | H2O + Hexadecenoyl-CoA (n-C16:1CoA) -> CoA + H+ + Hexadecenoate (n-C16:1) | cytosol | - | WP_026860253.1 | -
Fatty-acid-CoA ligase (octadecanoate transport via vectoral Co-A coupling) | ATP [cytosol] + CoA [cytosol] + H+ [periplasm] + Octadecanoate (n-C18:0) [periplasm] -> AMP [cytosol] + H+ [cytosol] + Diphosphate [cytosol] + Stearoyl-CoA (n-C18:0CoA) [cytosol] | several | - | WP_026860293.1 or WP_026860746.1 or WP_026861950.1 or WP_034727383.1 or WP_084616762.1 | -
Fatty-acid-CoA thioesterase (octadecanoate) | H2O + Stearoyl-CoA (n-C18:0CoA) -> CoA + H+ + Octadecanoate (n-C18:0) | cytosol | 3.1.2.2 | WP_026860253.1 | -
Fatty-acid-CoA ligase (octadecenoate transport via vectoral Co-A coupling) | ATP [cytosol] + CoA [cytosol] + H+ [periplasm] + Octadecenoate (n-C18:1) [periplasm] -> AMP [cytosol] + H+ [cytosol] + Octadecenoyl-CoA (n-C18:1CoA) [cytosol] + Diphosphate [cytosol] | several | - | WP_026860293.1 or WP_026860746.1 or WP_026861950.1 or WP_034727383.1 or WP_084616762.1 | -
Fatty-acid-CoA thioesterase (octadecenoate) | H2O + Octadecenoyl-CoA (n-C18:1CoA) -> CoA + H+ + Octadecenoate (n-C18:1) | cytosol | - | WP_026860253.1 | -
Fatty-acid-CoA ligase (hexanoate transport via vectoral Co-A coupling) | ATP [cytosol] + CoA [cytosol] + H+ [periplasm] + Hexanoate (n-C6:0) [periplasm] -> AMP [cytosol] + H+ [cytosol] + Hexanoyl-CoA (n-C6:0CoA) [cytosol] + Diphosphate [cytosol] | several | - | WP_026860293.1 or WP_026860746.1 or WP_026861950.1 or WP_034727383.1 or WP_084616762.1 | -
Fatty-acid-CoA thioesterase (hexanoate) | H2O + Hexanoyl-CoA (n-C6:0CoA) -> CoA + H+ + Hexanoate (n-C6:0) | cytosol | - | WP_026860253.1 | -
Fatty-acid-CoA ligase (octanoate transport via vectoral Co-A coupling) | ATP [cytosol] + CoA [cytosol] + H+ [periplasm] + Octanoate (n-C8:0) [periplasm] -> AMP [cytosol] + H+ [cytosol] + Octanoyl-CoA (n-C8:0CoA) [cytosol] + Diphosphate [cytosol] | several | - | WP_026860293.1 or WP_026860746.1 or WP_026861950.1 or WP_034727383.1 or WP_084616762.1 | -
Fatty-acid-CoA thioesterase (octanoate) | H2O + Octanoyl-CoA (n-C8:0CoA) -> CoA + H+ + Octanoate (n-C8:0) | cytosol | - | WP_026860253.1 | -
Glucosamine-1-phosphate N-acetyltransferase | Acetyl-CoA + D-Glucosamine 1-phosphate -> N-Acetyl-D-glucosamine 1-phosphate + CoA + H+ | cytosol | 2.3.1.157 | WP_026861142.1 | -
UDP-N-acetylglucosamine diphosphorylase | N-Acetyl-D-glucosamine 1-phosphate + H+ + UTP -> Diphosphate + UDP-N-acetyl-D-glucosamine | cytosol | 2.7.7.23 | WP_026861142.1 | -
UDP-N-acetylglucosamine 1-carboxyvinyltransferase | Phosphoenolpyruvate + UDP-N-acetyl-D-glucosamine -> Phosphate + UDP-N-acetyl-3-O-(1-carboxyvinyl)-D-glucosamine | cytosol | 2.5.1.7 | WP_026861451.1 | -
UDP-N-acetylenolpyruvoylglucosamine reductase | H+ + NADPH + UDP-N-acetyl-3-O-(1-carboxyvinyl)-D-glucosamine -> NADP+ + UDP-N-acetylmuramate | cytosol | 1.3.1.98 | WP_051206888.1 | -
UDP-N-acetylmuramoyl-L-alanine synthetase | L-Alanine + ATP + UDP-N-acetylmuramate -> ADP + H+ + Phosphate + UDP-N-acetylmuramoyl-L-alanine | cytosol | 6.3.2.8 | WP_051207029.1 | -
UDP-N-acetylmuramoyl-L-alanyl-D-glutamate synthetase | ATP + D-Glutamate + UDP-N-acetylmuramoyl-L-alanine -> ADP + H+ + Phosphate + UDP-N-acetylmuramoyl-L-alanyl-D-glutamate | cytosol | 6.3.2.9 | WP_026861475.1 | -
UDP-N-acetylmuramoyl-L-alanyl-D-glutamyl-meso-2,6-diaminopimelate synthetase | Meso-2,6-Diaminoheptanedioate + ATP + UDP-N-acetylmuramoyl-L-alanyl-D-glutamate -> ADP + H+ + Phosphate + UDP-N-acetylmuramoyl-L-alanyl-D-gamma-glutamyl-meso-2,6-diaminopimelate | cytosol | 6.3.2.13 | WP_026861472.1 | -
UTP-glucose-1-phosphate uridylyltransferase (irreversible) | D-Glucose 1-phosphate + H+ + UTP -> Diphosphate + UDPglucose | cytosol | 2.7.7.9 | WP_026861739.1 | -
UDPglucose 6-dehydrogenase | H2O + 2 NAD+ + UDPglucose -> 3 H+ + 2 NADH + UDP-D-glucuronate | cytosol | 1.1.1.22 | WP_026861608.1 | -
Glutamine-fructose-6-phosphate transaminase | D-Fructose 6-phosphate + L-Glutamine -> D-Glucosamine 6-phosphate + L-Glutamate | cytosol | 2.6.1.16 | WP_026861141.1 | -
Phosphoglucosamine mutase | D-Glucosamine 1-phosphate <-> D-Glucosamine 6-phosphate | cytosol | 5.4.2.10 | WP_026860942.1 or WP_026861857.1 | -
Myo-inositol 1-phosphatase | H2O + 1D-myo-Inositol 1-phosphate -> Myo-Inositol + Phosphate | cytosol | 3.1.3.25 | WP_026861553.1 | -
Phospholipase A (phosphatidylglycerol) | H2O + 0.02 Phosphatidylglycerol (Ecoli) -> H+ + 0.36 Hexadecanoate (n-C16:0) + 0.07 Hexadecenoate (n-C16:1) + 0.5 Octadecenoate (n-C18:1) + 0.02 Tetradecanoate (n-C14:0) + 0.05 Tetradecenoate (n-C14:1) + 0.02 Acyl-glycerophosphoglycerol (E.coli) | cytosol | - | WP_026861125.1 | -
Lysophospholipase L (acyl-glycerophosphoglycerol) | H2O + 0.02 Acyl-glycerophosphoglycerol (E.coli) -> Glycerophosphoglycerol + H+ + 0.36 Hexadecanoate (n-C16:0) + 0.07 Hexadecenoate (n-C16:1) + 0.5 Octadecenoate (n-C18:1) + 0.02 Tetradecanoate (n-C14:0) + 0.05 Tetradecenoate (n-C14:1) | cytosol | - | WP_084616754.1 | -
Phosphlipase A (phosphatidylethanolamine) | H2O + 0.02 Phosphatidylethanolamine (ecoli) -> H+ + 0.36 Hexadecanoate (n-C16:0) + 0.07 Hexadecenoate (n-C16:1) + 0.5 Octadecenoate (n-C18:1) + 0.02 Tetradecanoate (n-C14:0) + 0.05 Tetradecenoate (n-C14:1) + 0.02 Acyl-glycerophosphoethanolamine (E.coli) | cytosol | - | WP_026861125.1 | -
Lysophospholipase L (acyl-glycerophosphoethanolamine) | H2O + 0.02 Acyl-glycerophosphoethanolamine (E.coli) -> Sn-Glycero-3-phosphoethanolamine + H+ + 0.36 Hexadecanoate (n-C16:0) + 0.07 Hexadecenoate (n-C16:1) + 0.5 Octadecenoate (n-C18:1) + 0.02 Tetradecanoate (n-C14:0) + 0.05 Tetradecenoate (n-C14:1) | cytosol | - | WP_084616754.1 | -
Undecaprenyl-diphosphatase | H2O + Undecaprenyl diphosphate -> H+ + Phosphate + Undecaprenyl phosphate | cytosol | - | WP_026860449.1 | -
Undecaprenyl-diphosphatase (periplasm) | H2O + Undecaprenyl diphosphate -> H+ + Phosphate + Undecaprenyl phosphate | extracellular space | - | WP_026860449.1 | -

Subsystem: Cell Envelope Biosynthesis